phaeogem Pelvetia canaliculata: ceramide de novo biosynthesis
Organism: Pelvetia canaliculata
4 reactions and 11 genes.

1. Palmitoyl-CoA:L-serine C-palmitoyltransferase (decarboxylating) (SERINE-C-PALMITOYLTRANSFERASE-RXN)
   palmitoyl-CoA + L-serine + H+ => 3-dehydrosphinganine + CO2 + CoA  (cytosol)
   Genes: (P_canaliculata_contig48_17359_1) or (P_canaliculata_contig17331_8775_1)

2. Sphinganine:NADP+ 3-oxidoreductase (3-DEHYDROSPHINGANINE-REDUCTASE-RXN)
   3-dehydrosphinganine + NADPH + H+ => NADP+ + sphinganine  (cytosol)
   Genes: P_canaliculata_contig22331_10947_1

3. RXN-7792
   an acyl-CoA + sphinganine => a dihydroceramide + CoA + H+  (cytosol)
   Genes: (P_canaliculata_contig16608_8071_1) or (P_canaliculata_contig18824_9489_1) or (P_canaliculata_contig384_15455_1) or (P_canaliculata_contig593_19131_1) or (P_canaliculata_contig15191_6542_1)

4. sphingolipid delta-4 desaturase (RXN-16332)
   a dihydroceramide + dioxygen + 2 a ferrocytochrome b5 + 2 H+ => a sphingosine ceramide + 2 a ferricytochrome b5 + 2 H2O  (cytosol)
   Genes: (P_canaliculata_contig20421_10230_1) or (P_canaliculata_contig40149_15824_1) or (P_canaliculata_contig70149_20502_1)